Glycerol degradation via glycerol kinase pathway in Carnobacterium alterfunditum

Class: Polyol metabolism. Proteins placed by automatic annotation (unreviewed entries).

Sub-pathway: sn-glycerol 3-phosphate from glycerol
Step 1 of 1: glycerol kinase (EC 2.7.1.30). Genes: glpK (SAMN05878443_0253, A0A1N6EWU9), glpK (SAMN05878443_0519, A0A1N6FBR0), glpK (SAMN05878443_1851, A0A1N6HHC2)
  glycerol + ATP = sn-glycerol 3-phosphate + ADP + H(+) [RHEA:21644]
